Butanoate metabolism in Roseomonas stagni DSM 19981
Subsystem of EMBL GEMs Roseomonas stagni DSM 19981, a genome-scale metabolic model of Roseomonas stagni DSM 19981. It holds 3 reactions and 3 genes.
The model file names no subsystems; reactions are grouped by the subsystem or pathway that their identifiers have in BiGG, VMH, KEGG or MetaCyc, so a group may be only a fragment of its pathway.

1. Acetoin dehydrogenase (ACTD), EC 1.1.1.303
   NAD+ + R Acetoin → H+ + NADH + Diacetyl  (cytosol)
   Genes: WP_092960574.1

2. Acetoin dehydrogenase (ACTDa)
   NADP+ + R Acetoin → H+ + NADPH + Diacetyl  (cytosol)
   Genes: WP_092960574.1

3. HCO3 equilibration reaction (HCO3E), EC 4.2.1.1
   CO2 + H2O ⇌ H+ + Bicarbonate  (cytosol)
   Genes: WP_092955160.1 or WP_092959572.1 (can also be spontaneous)